Tetrahydrofolate interconversion in Aspergillus brasiliensis CBS 101740

Class: One-carbon metabolism. Proteins placed by automatic annotation (unreviewed entries).

Member: glycine hydroxymethyltransferase (EC 2.1.2.1). Genes: ASPBRDRAFT_161811 (A0A1L9U748), ASPBRDRAFT_43425 (A0A1L9UK25)
  (6R)-5,10-methylene-5,6,7,8-tetrahydrofolate + glycine + H2O = (6S)-5,6,7,8-tetrahydrofolate + L-serine [RHEA:15481]
Other members. Genes: ASPBRDRAFT_131500 (A0A1L9UCF4), ASPBRDRAFT_116680 (A0A1L9UVK4), ASPBRDRAFT_192572 (A0A1L9UXS1)
